Polyamine metabolism > polyamine conjugation > polyamine N-acetyltransferase (NATA)
Cenchrus purpureus, MapMan bin assignment (PLAZA 5.0)

Identifier: 8.4.3
Parent bin: Polyamine metabolism > polyamine conjugation

Genes assigned to this bin (4):
- GWHGAORA054469
- GWHGAORA026258
- GWHGAORA054501
- GWHGAORA054512
